Pathway: Virion - Flavivirus and Alphavirus - Ptychodera flava
KEGG pathway pfll03264
Organism: Ptychodera flava (Eukaryotes > Animals > other Deuterostomes > Hemichordates)
Projected from a reference pathway through KEGG orthologs, so not all of it need apply to this organism.
Class: Genetic Information Processing > Information processing in viruses

Genes
  139143215: prohibitin 1-like [K17080]
  139125810
  139126011
  139126037
  139126437
  139126565
